Reactions with no subsystem in Burkholderia sp. (strain CCGE1003) (part 3 of 6)
Subsystem of Path2Models BMID000000141562, a genome-scale metabolic model of Burkholderia sp. (strain CCGE1003). It holds 837 reactions and 809 genes.

277. MNXR62077_i, EC 6.2.1.17
   diphosphate(3-) + AMP + propanoyl-CoA <=> CoA + ATP + propionate  (intracellular)
   Genes: MetaCyc_GBXV_2447_MONOMER

278. MNXR63932_i, EC 2.7.7.41
   H(+) + a 1,2-diacylglycerol-3-phosphate + CTP(3-) <=> diphosphate(3-) + a CDP-2,3,4-saturated-diacylglycerol  (intracellular)
   Genes: MetaCyc_GBXV_1310_MONOMER

279. MNXR62927_i, EC 2.5.1.32
   2 trans,trans,cis-Geranylgeranyl diphosphate <=> 2 diphosphate(3-) + 15-cis-phytoene  (intracellular)
   Genes: MetaCyc_GBXV_4994_MONOMER or MetaCyc_GBXV_1616_MONOMER or MetaCyc_GBXV_4600_MONOMER

280. MNXR63935_i, EC 2.5.1.75
   Dimethylallyl diphosphate + polynucleotide <=> diphosphate(3-) + a tRNA containing N6-dimethylallyladenosine  (intracellular)
   Genes: MetaCyc_GBXV_479_MONOMER

281. MNXR63196_i, EC 6.3.4.19
   2 H(+) + diphosphate(3-) + AMP + a [tRNAIle2]-2-lysidine34 <=> a [tRNAIle2]-cytidine34 + ATP + L-lysinium(1+)  (intracellular)
   Genes: MetaCyc_GBXV_1249_MONOMER

282. MNXR20434_i, EC 2.7.7.42
   ATP + a glutamine synthase <=> diphosphate(3-) + adenylyl-glutamine synthase  (intracellular)
   Genes: MetaCyc_GBXV_459_MONOMER

283. MNXR63715_i, EC 2.5.1.39
   4-hydroxybenzoate + all-trans-Heptaprenyl diphosphate <=> diphosphate(3-) + 3-heptaprenyl-4-hydroxybenzoate  (intracellular)
   Genes: MetaCyc_GBXV_446_MONOMER

284. MNXR56197_i, EC 2.5.1.39
   H(+) + diphosphate(3-) + 3-decaprenyl-4-hydroxybenzoate <=> 4-hydroxybenzoate + all-trans-decaprenyl diphosphate  (intracellular)
   Genes: MetaCyc_GBXV_446_MONOMER

285. MNXR21421_i, EC 2.5.1.39
   4-hydroxybenzoate + a polyisoprenyl diphosphate <=> diphosphate(3-) + a 4-hydroxy-3-polyprenylbenzoate  (intracellular)
   Genes: MetaCyc_GBXV_446_MONOMER

286. MNXR22341_i, EC 6.2.1.3
   diphosphate(3-) + AMP + 3-[(3aS,4S,7aS)-7a-methyl-1,5-dioxo-octahydro-1H-inden-4-yl]propanoyl-CoA <=> CoA + ATP + 9,17-dioxo-1,2,3,4,10,19-hexanorandrostan-5-oate  (intracellular)

287. MNXR61616_i, EC 2.7.7.61
   2 H(+) + a citrate lyase apo-[acyl-carrier protein] + 2'-(5''-triphosphoribosyl)-3'-dephospho-CoA <=> diphosphate(3-) + a citrate lyase holo-[acyl-carrier protein]  (intracellular)

288. GTP:GTP guanylyltransferase (MNXR8828_i), EC 2.7.7.65
   2 diphosphate(3-) + c-di-GMP(2-) <=> 2 GTP  (intracellular)
   Genes: MetaCyc_GBXV_3793_MONOMER or MetaCyc_GBXV_3868_MONOMER or MetaCyc_GBXV_4146_MONOMER or MetaCyc_GBXV_4161_MONOMER or MetaCyc_GBXV_4199_MONOMER or MetaCyc_GBXV_4225_MONOMER or MetaCyc_GBXV_4352_MONOMER or MetaCyc_GBXV_4790_MONOMER or MetaCyc_GBXV_4937_MONOMER or MetaCyc_GBXV_5021_MONOMER or MetaCyc_GBXV_5175_MONOMER or MetaCyc_GBXV_5318_MONOMER or MetaCyc_GBXV_5449_MONOMER or MetaCyc_GBXV_5563_MONOMER or MetaCyc_GBXV_5832_MONOMER or MetaCyc_GBXV_5866_MONOMER or MetaCyc_GBXV_166_MONOMER or MetaCyc_GBXV_179_MONOMER or MetaCyc_GBXV_949_MONOMER or MetaCyc_GBXV_1001_MONOMER

289. diphosphate phosphohydrolase (MNXR4373_i), EC 3.6.1.1
   H(+) + 2 phosphate <=> diphosphate(3-) + H2O  (intracellular)
   Genes: MetaCyc_GBXV_933_MONOMER

290. MNXR55114_i, EC 2.4.2.-
   H(+) + 5-phosphoribosyl diphosphate + 4-aminobenzoate <=> diphosphate(3-) + CO(2) + 4-(β-D-ribofuranosyl)aminobenzene-5'-phosphate  (intracellular)
   Genes: MetaCyc_GBXV_5533_MONOMER

291. MNXR63793_i, EC 2.3.1.41
   H(+) + a hexanoyl-[acp] + malonyl-CoA <=> CoA + CO(2) + a 3-oxo-octanoyl-[acp]  (intracellular)
   Genes: MetaCyc_GBXV_4803_MONOMER or MetaCyc_GBXV_2557_MONOMER or MetaCyc_GBXV_2691_MONOMER or MetaCyc_GBXV_2692_MONOMER or MetaCyc_GBXV_2695_MONOMER

292. MNXR37881_i, EC 2.3.1.41
   CO(2) + a 3-oxo-octanoyl-[acp] + holo-[acyl-carrier protein] <=> a malonyl-[acp] + a hexanoyl-[acp]  (intracellular)

293. MNXR47463_i, EC 2.3.1.41
   CO(2) + an acetoacetyl-[acp] + holo-[acyl-carrier protein] <=> acetyl-[acyl-carrier protein] + a malonyl-[acp]  (intracellular)
   Genes: MetaCyc_GBXV_4803_MONOMER or MetaCyc_GBXV_2561_MONOMER or MetaCyc_GBXV_2691_MONOMER or MetaCyc_GBXV_2692_MONOMER or MetaCyc_GBXV_2695_MONOMER

294. MNXR61508_i, EC 2.3.1.41
   CO(2) + a 3-oxoacyl-[acp] + holo-[acyl-carrier protein] <=> a malonyl-[acp] + acyl-[acyl-carrier protein]  (intracellular)
   Genes: MetaCyc_GBXV_4803_MONOMER or MetaCyc_GBXV_2557_MONOMER or MetaCyc_GBXV_2691_MONOMER or MetaCyc_GBXV_2692_MONOMER or MetaCyc_GBXV_2695_MONOMER

295. MNXR64038_i, EC 2.3.1.41
   a cis-docos-3-enoyl-[acp] + a malonyl-[acp] <=> a cis-delta5-3-oxo-C24:1-[acp] + CO(2) + holo-[acyl-carrier protein]  (intracellular)

296. MNXR64080_i, EC 1.1.1.100
   H(+) + a cis-delta5-3-oxo-C24:1-[acp] + NADPH <=> a cis-delta5-3-hydroxyC24:1-[acp] + NADP(+)  (intracellular)

297. benzoyl-CoA,NADPH:oxygen oxidoreductase (2,3-hydroxylating) (MNXR9020_i), EC 1.14.12.21
   H(+) + benzoyl-CoA + dioxygen + NADPH <=> 2,3-dihydroxy-2,3-dihydrobenzoyl-CoA(4-) + NADP(+)  (intracellular)
   Genes: MetaCyc_GBXV_1076_MONOMER or MetaCyc_GBXV_1077_MONOMER

298. MNXR37353_i, EC 4.1.2.44
   H(+) + H2O + 2,3-dihydroxy-2,3-dihydrobenzoyl-CoA(4-) <=> formate + 3,4-dehydroadipyl-CoA semialdehyde  (intracellular)
   Genes: MetaCyc_GBXV_1075_MONOMER

299. MNXR62274_i, EC 1.2.1.77
   H2O + NADP(+) + 3,4-dehydroadipyl-CoA semialdehyde <=> 2 H(+) + NADPH + cis-3,4-dehydroadipyl-CoA  (intracellular)
   Genes: MetaCyc_GBXV_1072_MONOMER

300. MNXR63202_i
   2 H(+) + 2,3-didehydroadipoyl-CoA <=> cis-3,4-dehydroadipyl-CoA  (intracellular)

301. Formyl-L-methionyl peptide amidohydrolase (MNXR7342_i), EC 3.5.1.88
   H2O + formyl-L-methionyl peptide <=> H(+) + formate + methionyl peptide  (intracellular)
   Genes: MetaCyc_GBXV_71_MONOMER or MetaCyc_GBXV_1301_MONOMER

302. MNXR37029_i, EC 3.5.1.9
   H2O + N-formylkynurenine <=> 3 H(+) + L-kynurenine zwitterion + formate  (intracellular)
   Genes: MetaCyc_GBXV_2863_MONOMER or MetaCyc_GBXV_4524_MONOMER

303. glycinamide ribonucleotide transformylase (MNXR2552_i), EC 2.1.2.-
   H(+) + N(2)-formyl-N(1)-(5-phospho-D-ribosyl)glycinamide(2-) + ADP + phosphate <=> ATP + formate + N(1)-(5-phospho-D-ribosyl)glycinamide(1-)  (intracellular)
   Genes: MetaCyc_GBXV_1036_MONOMER or MetaCyc_GBXV_2791_MONOMER

304. MNXR22526_i
   H(+) + formate + 5,6,7,8-tetrahydromethanopterin(3-) <=> N(5)-formyl-5,6,7,8-tetrahydromethanopterin(3-) + H2O  (intracellular)
   Genes: MetaCyc_GBXV_5505_MONOMER

305. MNXR22038_i
   H(+) + a reduced hydrogenase 3 + CO(2) <=> an oxidized hydrogenase 3 + formate  (intracellular)
   Genes: MetaCyc_GBXV_2665_MONOMER or MetaCyc_GBXV_2666_MONOMER

306. MNXR62576_i
   2 H(+) + a reduced hydrogenase 3 <=> an oxidized hydrogenase 3 + H2  (intracellular)
   Genes: MetaCyc_GBXV_1101_MONOMER

307. Hydrogen:NAD+ oxidoreductase (MNXR56781_i), EC 1.12.1.2, 1.8.1.15
   H(+) + NADH(2-) <=> NAD(+) + H2  (intracellular)
   Genes: MetaCyc_GBXV_1101_MONOMER

308. MNXR23444_i, EC 1.14.99.40
   H(+) + NADH(2-) + FMNH2 + dioxygen <=> 5,6-dimethylbenzimidazole + D-erythrose 4-phosphate(2-) + unknown + NAD(+)  (intracellular)
   Genes: MetaCyc_GBXV_5918_MONOMER

309. MNXR24134_i
   selenophosphate + tRNA containing 5-methylaminomethyl-2-thiouridylate <=> tRNA containing 5-methylaminomethyl-2-selenouridine + unknown  (intracellular)
   Genes: MetaCyc_GBXV_4449_MONOMER

310. FADH2:NAD+ oxidoreductase (MNXR55357_i), EC 1.5.1.37, 1.5.1.45
   2 H(+) + NADH(2-) + FAD <=> H(+) + FADH2 + NAD(+)  (intracellular)
   Genes: MetaCyc_GBXV_3958_MONOMER

311. MNXR64215_i, EC 1.1.1.-
   H2O + 2 NAD(+) + UDP-N-acetyl-alpha-D-mannosamine <=> 3 H(+) + 2 NADH(2-) + UDP-N-acetyl-beta-D-mannosaminouronate  (intracellular)
   Genes: MetaCyc_GBXV_2639_MONOMER

312. MNXR56888_i, EC 2.4.1.180
   H(+) + UDP + beta-D-ManNAcA-(1->4)-alpha-D-GlcNAc-1-diphospho-ditrans,octacis-undecaprenol <=> N-acetyl-D-glucosaminyldiphospho-ditrans,octacis-undecaprenol + UDP-N-acetyl-beta-D-mannosaminouronate  (intracellular)

313. MNXR64144_i, EC 1.2.1.-
   H2O + fatty aldehyde + NAD(+) <=> 2 H(+) + NADH(2-) + a 2,3,4-saturated fatty acid  (intracellular)

314. MNXR62675_i, EC 1.2.1.-
   H(+) + NADH(2-) + propanoyl-CoA <=> CoA + NAD(+) + propanal  (intracellular)

315. MNXR20704_i, EC 1.2.1.3
   H2O + octanal + NAD(+) <=> 2 H(+) + NADH(2-) + octanoate  (intracellular)
   Genes: MetaCyc_GBXV_4239_MONOMER or MetaCyc_GBXV_4317_MONOMER or MetaCyc_GBXV_4360_MONOMER or MetaCyc_GBXV_4405_MONOMER or MetaCyc_GBXV_4534_MONOMER or MetaCyc_GBXV_5086_MONOMER or MetaCyc_GBXV_5163_MONOMER or MetaCyc_GBXV_5557_MONOMER or MetaCyc_GBXV_5768_MONOMER or MetaCyc_GBXV_49_MONOMER or MetaCyc_GBXV_633_MONOMER or MetaCyc_GBXV_932_MONOMER or MetaCyc_GBXV_1040_MONOMER or MetaCyc_GBXV_1072_MONOMER or MetaCyc_GBXV_1726_MONOMER or MetaCyc_GBXV_1832_MONOMER or MetaCyc_GBXV_1843_MONOMER or MetaCyc_GBXV_1934_MONOMER or MetaCyc_GBXV_2099_MONOMER or MetaCyc_GBXV_3391_MONOMER or MetaCyc_GBXV_3580_MONOMER

316. MNXR22320_i, EC 1.1.1.35
   H(+) + NADH(2-) + 3,24-dioxocholest-4-en-26-oyl-CoA <=> NAD(+) + 24-hydroxy-3-oxocholest-4-en-26-oyl-CoA  (intracellular)
   Genes: MetaCyc_GBXV_4720_MONOMER or MetaCyc_GBXV_5334_MONOMER or MetaCyc_GBXV_391_MONOMER or MetaCyc_GBXV_1063_MONOMER or MetaCyc_GBXV_1666_MONOMER or MetaCyc_GBXV_2324_MONOMER

317. MNXR22324_i, EC 1.1.1.35
   H(+) + NADH(2-) + 3,22-dioxochol-4-en-24-oyl-CoA <=> NAD(+) + 22-hydroxy-3-oxochol-4-en-24-oyl-CoA  (intracellular)
   Genes: MetaCyc_GBXV_4720_MONOMER or MetaCyc_GBXV_5334_MONOMER or MetaCyc_GBXV_391_MONOMER or MetaCyc_GBXV_1063_MONOMER or MetaCyc_GBXV_1666_MONOMER or MetaCyc_GBXV_2324_MONOMER

318. MNXR62429_i, EC 1.1.1.35
   H(+) + NADH(2-) + acetoacetyl-CoA <=> (S)-3-hydroxybutanoyl-CoA(4-) + NAD(+)  (intracellular)
   Genes: MetaCyc_GBXV_4720_MONOMER or MetaCyc_GBXV_5334_MONOMER or MetaCyc_GBXV_391_MONOMER or MetaCyc_GBXV_1063_MONOMER or MetaCyc_GBXV_1666_MONOMER or MetaCyc_GBXV_2324_MONOMER

319. MNXR62331_i, EC 1.2.1.27
   H(+) + NADH(2-) + bicarbonate + propanoyl-CoA <=> CoA + H2O + NAD(+) + (S)-methylmalonate semialdehyde  (intracellular)

320. RXN-14056
   (R)-methylmalonate-semialdehyde <=> (S)-methylmalonate semialdehyde  (intracellular)

321. MNXR22345_i, EC 1.1.1.35
   H(+) + NADH(2-) + 3-[(3aS,4S,5R,7aS)-5-hydroxy-7a-methyl-1-oxo-octahydro-1H-inden-4-yl]-3-oxopropanoyl-CoA <=> NAD(+) + 3-[(3aS,4S,5R,7aS)-5-hydroxy-7a-methyl-1-oxo-octahydro-1H-inden-4-yl]-3-hydroxypropanoyl-CoA  (intracellular)
   Genes: MetaCyc_GBXV_4720_MONOMER or MetaCyc_GBXV_5334_MONOMER or MetaCyc_GBXV_391_MONOMER or MetaCyc_GBXV_1063_MONOMER or MetaCyc_GBXV_1666_MONOMER or MetaCyc_GBXV_2324_MONOMER

322. MNXR22344_i, EC 4.2.1.-
   H2O + (2E)-3-[(3aS,4S,5R,7aS)-5-hydroxy-7a-methyl-1-oxo-octahydro-1H-inden-4-yl]prop-2-enoyl-CoA <=> 3-[(3aS,4S,5R,7aS)-5-hydroxy-7a-methyl-1-oxo-octahydro-1H-inden-4-yl]-3-hydroxypropanoyl-CoA  (intracellular)

323. MNXR21331_i, EC 1.1.1.35
   H(+) + NADH(2-) + 4-hydroxybenzoyl-acetyl-CoA <=> 3-(4-hydroxyphenyl)-3-hydroxy-propionyl-CoA + NAD(+)  (intracellular)
   Genes: MetaCyc_GBXV_4720_MONOMER or MetaCyc_GBXV_5334_MONOMER or MetaCyc_GBXV_391_MONOMER or MetaCyc_GBXV_1063_MONOMER or MetaCyc_GBXV_1666_MONOMER or MetaCyc_GBXV_2324_MONOMER

324. MNXR21330_i, EC 4.2.1.17
   H2O + 4-coumaroyl-CoA <=> 3-(4-hydroxyphenyl)-3-hydroxy-propionyl-CoA  (intracellular)
   Genes: MetaCyc_GBXV_3869_MONOMER or MetaCyc_GBXV_4804_MONOMER or MetaCyc_GBXV_4907_MONOMER or MetaCyc_GBXV_4941_MONOMER or MetaCyc_GBXV_5198_MONOMER or MetaCyc_GBXV_5486_MONOMER or MetaCyc_GBXV_5558_MONOMER or MetaCyc_GBXV_5652_MONOMER or MetaCyc_GBXV_5653_MONOMER or MetaCyc_GBXV_5990_MONOMER or MetaCyc_GBXV_6144_MONOMER or MetaCyc_GBXV_226_MONOMER or MetaCyc_GBXV_393_MONOMER or MetaCyc_GBXV_510_MONOMER or MetaCyc_GBXV_599_MONOMER or MetaCyc_GBXV_661_MONOMER or MetaCyc_GBXV_697_MONOMER or MetaCyc_GBXV_1352_MONOMER or MetaCyc_GBXV_1482_MONOMER or MetaCyc_GBXV_2325_MONOMER or MetaCyc_GBXV_2330_MONOMER or MetaCyc_GBXV_2632_MONOMER or MetaCyc_GBXV_3129_MONOMER or MetaCyc_GBXV_4798_MONOMER

325. MNXR62629_i, EC 1.1.1.35
   H(+) + NADH(2-) + 3-oxohexanoyl-CoA <=> (S)-3-hydroxyhexanoyl-CoA + NAD(+)  (intracellular)
   Genes: MetaCyc_GBXV_4720_MONOMER or MetaCyc_GBXV_5334_MONOMER or MetaCyc_GBXV_391_MONOMER or MetaCyc_GBXV_1063_MONOMER or MetaCyc_GBXV_1666_MONOMER or MetaCyc_GBXV_2324_MONOMER

326. MNXR62610_i, EC 1.1.1.35
   H(+) + NADH(2-) + 3-oxodecanoyl-CoA <=> (S)-3-hydroxydecanoyl-CoA + NAD(+)  (intracellular)
   Genes: MetaCyc_GBXV_4720_MONOMER or MetaCyc_GBXV_5334_MONOMER or MetaCyc_GBXV_391_MONOMER or MetaCyc_GBXV_1063_MONOMER or MetaCyc_GBXV_1666_MONOMER or MetaCyc_GBXV_2324_MONOMER

327. R04049 (MNXR1516_i), EC 1.1.1.125
   H(+) + NADH(2-) + 3-dehydro-2-deoxy-D-gluconate <=> 2-deoxy-D-gluconate + NAD(+)  (intracellular)
   Genes: MetaCyc_GBXV_1846_MONOMER

328. MNXR22552_i, EC 1.1.1.-
   NADH(2-) + CO(2) + D-ribulose 5-phosphate(2-) <=> 6-phosphonatooxy-D-gluconate + NAD(+)  (intracellular)

329. MNXR37719_i, EC 1.5.1.-
   5,6,7,8-tetrahydrobiopterin + NAD(+) <=> H(+) + NADH(2-) + 7,8-dihydrobiopterin  (intracellular)

330. MNXR37718_i, EC 4.2.1.96
   4a-hydroxytetrahydrobiopterin <=> H2O + 7,8-dihydrobiopterin  (intracellular)
   Genes: MetaCyc_GBXV_5534_MONOMER

331. Dihydrolipoamide:NAD+ oxidoreductase (MNXR55548_i), EC 1.8.1.4
   H(+) + NADH(2-) + lipoamide <=> (R)-dihydrolipoamide + NAD(+)  (intracellular)
   Genes: MetaCyc_GBXV_1165_MONOMER or MetaCyc_GBXV_2013_MONOMER or MetaCyc_GBXV_6047_MONOMER

332. MNXR62623_i, EC 1.3.1.44
   H(+) + NADH(2-) + trans-hex-2-enoyl-CoA <=> NAD(+) + hexanoyl-CoA  (intracellular)
   Genes: MetaCyc_GBXV_1732_MONOMER

333. MNXR62107_i, EC 1.8.1.-
   H2O + NAD(+) + a primary alcohol <=> H(+) + NADH(2-) + alkyl hydroperoxide  (intracellular)
   Genes: MetaCyc_GBXV_3831_MONOMER or MetaCyc_GBXV_575_MONOMER or MetaCyc_GBXV_714_MONOMER or MetaCyc_GBXV_1342_MONOMER or MetaCyc_GBXV_1531_MONOMER or MetaCyc_GBXV_1610_MONOMER or MetaCyc_GBXV_1611_MONOMER or MetaCyc_GBXV_1866_MONOMER or MetaCyc_GBXV_2173_MONOMER

334. MNXR57437_i, EC 1.11.2.3
   A + alkyl hydroperoxide <=> 2 a primary alcohol  (intracellular)
   Genes: MetaCyc_GBXV_38_MONOMER or MetaCyc_GBXV_502_MONOMER

335. phosphate-monoester phosphohydrolase (MNXR56440_i), EC 3.1.3.1, 3.1.3.2
   a primary alcohol + phosphate <=> phosphate monoester (0) + H2O  (intracellular)
   Genes: MetaCyc_GBXV_4579_MONOMER or MetaCyc_GBXV_2482_MONOMER

336. MNXR61450_i, EC 1.11.1.15
   [protein]-disulfide + H2O + a primary alcohol <=> alkyl hydroperoxide + 2 peptidyl-cysteine  (intracellular)
   Genes: MetaCyc_GBXV_3832_MONOMER or MetaCyc_GBXV_1289_MONOMER or MetaCyc_GBXV_5690_MONOMER

337. MNXR63926_i, EC 1.11.1.15
   thioredoxin + alkyl hydroperoxide <=> thioredoxin disulfide + H2O + a primary alcohol  (intracellular)
   Genes: MetaCyc_GBXV_3832_MONOMER or MetaCyc_GBXV_1289_MONOMER or MetaCyc_GBXV_5690_MONOMER

338. alkane,reduced-flavoprotein:oxygen oxidoreductase (RH-hydroxylating) (MNXR59606_i), EC 1.14.14.1
   H2O + an oxidized flavoprotein + a primary alcohol <=> a reduced flavoprotein + A + dioxygen  (intracellular)
   Genes: MetaCyc_GBXV_3691_MONOMER or MetaCyc_GBXV_3870_MONOMER or MetaCyc_GBXV_1588_MONOMER or MetaCyc_GBXV_3506_MONOMER

339. MNXR63548_i, EC 1.14.14.9
   H(+) + H2O + (3,4-dihydroxyphenyl)acetate + FAD <=> H(+) + FADH2 + dioxygen + 4-hydroxyphenylacetate  (intracellular)
   Genes: MetaCyc_GBXV_3958_MONOMER

340. MNXR27544_i, EC 1.14.13.84
   H2O + 4-hydroxyphenylacetate + NADP(+) <=> 4'-hydroxyacetophenone + dioxygen + NADPH  (intracellular)
   Genes: MetaCyc_GBXV_5786_MONOMER

341. MNXR26467_i, EC 1.7.3.3
   H(+) + urate + H2O + dioxygen <=> 5-hydroxyisouric acid + hydrogen peroxide  (intracellular)
   Genes: MetaCyc_GBXV_5816_MONOMER

342. MNXR37809_i, EC 1.13.11.11, 1.13.11.52
   2 H(+) + dioxygen + L-tryptophan zwitterion <=> N-formylkynurenine  (intracellular)
   Genes: MetaCyc_GBXV_2865_MONOMER or MetaCyc_GBXV_4525_MONOMER

343. MNXR22261_i, EC 1.4.3.19
   H(+) + 2-iminoacetate + hydrogen peroxide <=> glycine + dioxygen  (intracellular)

344. MNXR63891_i, EC 4.1.2.5
   2-amino-3-hydroxybutanoic acid <=> glycine + acetaldehyde  (intracellular)
   Genes: MetaCyc_GBXV_2470_MONOMER

345. MNXR1047_i, EC 1.11.1.6
   2 H2O + acetaldehyde <=> hydrogen peroxide + ethanol  (intracellular)
   Genes: MetaCyc_GBXV_443_MONOMER or MetaCyc_GBXV_4122_MONOMER

346. MNXR9226_i, EC 3.7.1.12
   H2O + cobalt-precorrin-5A <=> H(+) + cobalt-precorrin-5B + acetaldehyde  (intracellular)
   Genes: MetaCyc_GBXV_5921_MONOMER

347. MNXR9218_i, EC 2.1.1.195
   2 H(+) + S-adenosyl-L-homocysteine + cobalt-precorrin-6A <=> S-adenosyl-L-methionine + cobalt-precorrin-5B  (intracellular)
   Genes: MetaCyc_GBXV_3806_MONOMER

348. MNXR37816_i, EC 2.1.1.131
   H(+) + S-adenosyl-L-methionine + cobalt-precorrin-3 <=> S-adenosyl-L-homocysteine + cobalt-precorrin-4  (intracellular)
   Genes: MetaCyc_GBXV_159_MONOMER or MetaCyc_GBXV_2566_MONOMER or MetaCyc_GBXV_3811_MONOMER

349. MNXR37817_i, EC 2.1.1.133
   S-adenosyl-L-homocysteine + cobalt-precorrin-5A <=> S-adenosyl-L-methionine + cobalt-precorrin-4  (intracellular)
   Genes: MetaCyc_GBXV_3804_MONOMER

350. MNXR36765_i, EC 2.1.1.131
   2 H(+) + precorrin-4(8-) + S-adenosyl-L-homocysteine <=> S-adenosyl-L-methionine + precorrin-3B  (intracellular)
   Genes: MetaCyc_GBXV_3811_MONOMER

351. MNXR37261_i, EC 1.14.13.83
   H2O + NAD(+) + precorrin-3B <=> H(+) + NADH(2-) + precorrin-3A(7-) + dioxygen  (intracellular)
   Genes: MetaCyc_GBXV_3808_MONOMER or MetaCyc_GBXV_6107_MONOMER

352. MNXR22918_i, EC 1.8.1.4
   H(+) + NADH(2-) + an [apo BCAA dehydrogenase E2 protein] N6-lipoyl-L-lysine <=> an [apo BCAA dehydrogenase E2 protein] N6-dihydrolipoyl-L-lysine + NAD(+)  (intracellular)
   Genes: MetaCyc_GBXV_6047_MONOMER

353. MNXR24817_i, EC 1.3.1.44
   H(+) + NADH(2-) + a trans-2-enoyl-CoA <=> acyl-CoA + NAD(+)  (intracellular)
   Genes: MetaCyc_GBXV_1732_MONOMER

354. MNXR20512_i, EC 1.2.1.50
   H(+) + acyl-CoA + NADPH <=> CoA + NADP(+) + long-chain aldehydes  (intracellular)
   Genes: MetaCyc_GBXV_3469_MONOMER

355. RXN-14023
   glycolaldehyde + H(+) + NADPH <=> ethylene glycol + NADP(+)  (intracellular)
   Genes: MetaCyc_GBXV_4239_MONOMER or MetaCyc_GBXV_4317_MONOMER or MetaCyc_GBXV_4360_MONOMER or MetaCyc_GBXV_4405_MONOMER or MetaCyc_GBXV_4534_MONOMER or MetaCyc_GBXV_5086_MONOMER or MetaCyc_GBXV_5163_MONOMER or MetaCyc_GBXV_5557_MONOMER or MetaCyc_GBXV_5768_MONOMER or MetaCyc_GBXV_49_MONOMER or MetaCyc_GBXV_633_MONOMER or MetaCyc_GBXV_932_MONOMER or MetaCyc_GBXV_1040_MONOMER or MetaCyc_GBXV_1072_MONOMER or MetaCyc_GBXV_1726_MONOMER or MetaCyc_GBXV_1832_MONOMER or MetaCyc_GBXV_1843_MONOMER or MetaCyc_GBXV_1934_MONOMER or MetaCyc_GBXV_2099_MONOMER or MetaCyc_GBXV_3391_MONOMER or MetaCyc_GBXV_3580_MONOMER

356. MNXR62516_i, EC 1.2.1.-
   H(+) + H(+) + apo-4'-lycopenoate + NADPH <=> apo-4'-lycopenal + H2O + NADP(+)  (intracellular)
   Genes: MetaCyc_GBXV_4239_MONOMER or MetaCyc_GBXV_4317_MONOMER or MetaCyc_GBXV_4360_MONOMER or MetaCyc_GBXV_4405_MONOMER or MetaCyc_GBXV_4534_MONOMER or MetaCyc_GBXV_5086_MONOMER or MetaCyc_GBXV_5163_MONOMER or MetaCyc_GBXV_5557_MONOMER or MetaCyc_GBXV_5768_MONOMER or MetaCyc_GBXV_49_MONOMER or MetaCyc_GBXV_633_MONOMER or MetaCyc_GBXV_932_MONOMER or MetaCyc_GBXV_1040_MONOMER or MetaCyc_GBXV_1072_MONOMER or MetaCyc_GBXV_1726_MONOMER or MetaCyc_GBXV_1832_MONOMER or MetaCyc_GBXV_1843_MONOMER or MetaCyc_GBXV_1934_MONOMER or MetaCyc_GBXV_2099_MONOMER or MetaCyc_GBXV_3391_MONOMER or MetaCyc_GBXV_3580_MONOMER

357. MNXR63197_i
   H(+) + 3-oxo-3-phenylpropionyl-CoA + NADPH <=> 3-hydroxy-3-phenylpropionyl-CoA + NADP(+)  (intracellular)

358. MNXR22491_i
   H2O + (E)-cinnamoyl-CoA(4-) <=> 3-hydroxy-3-phenylpropionyl-CoA  (intracellular)

359. MNXR64075_i, EC 1.1.1.100
   H(+) + a cis,cis-delta11,23-3-oxo-C42:2-[acp] + NADPH <=> a cis,cis-delta11,23-3-hydroxyC42:2-[acp] + NADP(+)  (intracellular)
   Genes: MetaCyc_GBXV_2559_MONOMER or MetaCyc_GBXV_2693_MONOMER

360. RXN-14050
   1-pyrroline-3-hydroxy-5-carboxylate + NADP(+) + 2 H2O <=> NADPH + H(+) + 4-hydroxy-L-glutamate: C5H8NO5  (intracellular)
   Genes: MetaCyc_GBXV_6119_MONOMER or MetaCyc_GBXV_3510_MONOMER

361. MNXR23874_i, EC 1.1.1.100
   H(+) + NADPH + a 3-oxo-dodecanoyl-[acp] <=> a (R)-3-hydroxydodecanoyl-[acp] + NADP(+)  (intracellular)
   Genes: MetaCyc_GBXV_2559_MONOMER or MetaCyc_GBXV_2693_MONOMER

362. MNXR23875_i, EC 4.2.1.59
   H2O + a trans dodec-2-enoyl-[acp] <=> a (R)-3-hydroxydodecanoyl-[acp]  (intracellular)

363. reduced-riboflavin:NADP+ oxidoreductase (MNXR2261_i), EC 1.5.1.30, 1.5.1.41
   2 H(+) + riboflavin + NADPH <=> H(+) + reduced riboflavin + NADP(+)  (intracellular)
   Genes: MetaCyc_GBXV_4124_MONOMER or MetaCyc_GBXV_4606_MONOMER or MetaCyc_GBXV_5588_MONOMER

364. MNXR64058_i, EC 1.1.1.100
   H(+) + a cis,cis-delta5,17-3-oxo-C36:2-[acp] + NADPH <=> a cis,cis-delta5,17-3-hydroxyC36:2[acp] + NADP(+)  (intracellular)
   Genes: MetaCyc_GBXV_2559_MONOMER or MetaCyc_GBXV_2693_MONOMER

365. MNXR64025_i, EC 1.1.1.100
   H(+) + a cis,cis-delta17,35-3-oxo-C54:2-[acp] + NADPH <=> a cis,cis-delta17,35-3-hydroxyC54:2-[acp] + NADP(+)  (intracellular)
   Genes: MetaCyc_GBXV_2559_MONOMER or MetaCyc_GBXV_2693_MONOMER

366. MNXR32099_i, EC 1.3.1.54
   H(+) + NADPH + precorrin-6A <=> NADP(+) + precorrin-6B  (intracellular)
   Genes: MetaCyc_GBXV_3805_MONOMER

367. MNXR23871_i, EC 1.1.1.100
   H(+) + NADPH + a 3-oxo-decanoyl-[acp] <=> NADP(+) + an (R)-3-hydroxydecanoyl-[acp]  (intracellular)
   Genes: MetaCyc_GBXV_2559_MONOMER or MetaCyc_GBXV_2693_MONOMER

368. MNXR20342_i, EC 4.2.1.59
   H2O + a trans-Δ2-decenoyl-[acp] <=> an (R)-3-hydroxydecanoyl-[acp]  (intracellular)
   Genes: MetaCyc_GBXV_2694_MONOMER or MetaCyc_GBXV_3468_MONOMER

369. MNXR64037_i, EC 1.1.1.100
   H(+) + a cis,cis-delta9,21-3-oxo-C40:2-[acp] + NADPH <=> a cis,cis-delta9,21-3-hydroxyC40:2-[acp] + NADP(+)  (intracellular)
   Genes: MetaCyc_GBXV_2559_MONOMER or MetaCyc_GBXV_2693_MONOMER

370. MNXR23868_i, EC 1.1.1.100
   H(+) + NADPH + a 3-oxo-octanoyl-[acp] <=> a (R)-3-hydroxyoctanoyl-[acp] + NADP(+)  (intracellular)
   Genes: MetaCyc_GBXV_2559_MONOMER or MetaCyc_GBXV_2693_MONOMER

371. MNXR20007_i, EC 4.2.1.59
   H2O + a trans oct-2-enoyl-[acp] <=> a (R)-3-hydroxyoctanoyl-[acp]  (intracellular)

372. MNXR24442_i, EC 1.1.1.100
   NADPH + a 3-oxo-behenoyl-[acp] <=> NADP(+) + a (R)-3-hydroxybehenoyl-[acp]  (intracellular)
   Genes: MetaCyc_GBXV_2559_MONOMER or MetaCyc_GBXV_2693_MONOMER

373. MNXR24505_i, EC 4.2.1.-
   H2O + a trans-docos-2-enoyl-[acp] <=> a (R)-3-hydroxybehenoyl-[acp]  (intracellular)

374. MNXR64011_i, EC 1.1.1.100
   H(+) + a cis,cis-delta13,31-3-oxo-C50:2-[acp] + NADPH <=> a cis,cis-delta13,31-3-hydroxy C50:2-[acp] + NADP(+)  (intracellular)
   Genes: MetaCyc_GBXV_2559_MONOMER or MetaCyc_GBXV_2693_MONOMER

375. MNXR24130_i, EC 1.1.1.100
   H(+) + a 3-oxo-cis-Δ5-dodecenoyl-[acp] + NADPH <=> a 3R-hydroxy cis Δ5-dodecenoyl-[acp] + NADP(+)  (intracellular)
   Genes: MetaCyc_GBXV_2559_MONOMER or MetaCyc_GBXV_2693_MONOMER

376. MNXR24131_i, EC 4.2.1.59
   a trans-Δ3-cis-Δ5-dodecenoyl-[acp] + H2O <=> a 3R-hydroxy cis Δ5-dodecenoyl-[acp]  (intracellular)
   Genes: MetaCyc_GBXV_1316_MONOMER

377. MNXR23878_i, EC 1.1.1.100
   H(+) + NADPH + a 3-oxo-myristoyl-[acp] <=> NADP(+) + an (3R)-3-hydroxymyristoyl-[acp]  (intracellular)
   Genes: MetaCyc_GBXV_2559_MONOMER or MetaCyc_GBXV_2693_MONOMER

378. MNXR38095_i, EC 2.3.1.129
   UDP-N-acetyl-alpha-D-glucosamine(2-) + an (3R)-3-hydroxymyristoyl-[acp] <=> UDP-3-O-[(3R)-3-hydroxytetradecanoyl]-N-acetyl-alpha-D-glucosamine + holo-[acyl-carrier protein]  (intracellular)
   Genes: MetaCyc_GBXV_1317_MONOMER

379. MNXR38093_i, EC 2.3.1.191
   H(+) + UDP-2,3-bis(3-hydroxytetradecanoyl)-D-glucosamine(2-) + holo-[acyl-carrier protein] <=> UDP-3-O-[(3R)-3-hydroxytetradecanoyl]-D-glucosamine(1-) + an (3R)-3-hydroxymyristoyl-[acp]  (intracellular)
   Genes: MetaCyc_GBXV_1315_MONOMER

380. MNXR23879_i, EC 4.2.1.59
   H2O + a trans tetradec-2-enoyl-[acp] <=> an (3R)-3-hydroxymyristoyl-[acp]  (intracellular)

381. MNXR64047_i, EC 2.3.1.41
   a cis-delta13-C32:1-[acp] + a malonyl-[acp] <=> a cis-delta15-3-oxo-C34:1-[acp] + CO(2) + holo-[acyl-carrier protein]  (intracellular)

382. MNXR64051_i, EC 1.1.1.100
   H(+) + a cis-delta15-3-oxo-C34:1-[acp] + NADPH <=> a cis-delta15-3-hydroxyC34:1-[acp] + NADP(+)  (intracellular)
   Genes: MetaCyc_GBXV_2559_MONOMER or MetaCyc_GBXV_2693_MONOMER

383. MNXR62155_i, EC 1.2.1.50
   H(+) + acyl-CoA + NADPH <=> CoA + NADP(+) + a very-long-chain aldehyde  (intracellular)
   Genes: MetaCyc_GBXV_3469_MONOMER

384. MNXR64052_i, EC 1.1.1.100
   H(+) + a cis-delta7-3-oxo-C26:1-[acp] + NADPH <=> a cis-delta7-3-hydroxyC26:1-[acp] + NADP(+)  (intracellular)
   Genes: MetaCyc_GBXV_2559_MONOMER or MetaCyc_GBXV_2693_MONOMER

385. MNXR64073_i, EC 1.1.1.100
   H(+) + a cis,cis-delta9,27-3-oxo-C46:2-[acp] + NADPH <=> a cis,cis-delta9,27-3-hydroxyC46:2-[acp] + NADP(+)  (intracellular)
   Genes: MetaCyc_GBXV_2559_MONOMER or MetaCyc_GBXV_2693_MONOMER

386. MNXR64065_i, EC 1.1.1.100
   H(+) + a cis,cis-delta15,27-3-oxo-C46:2-[acp] + NADPH <=> a cis,cis-delta15,27-3-hydroxyC46:2-[acp] + NADP(+)  (intracellular)
   Genes: MetaCyc_GBXV_2559_MONOMER or MetaCyc_GBXV_2693_MONOMER

387. MNXR64059_i, EC 1.1.1.100
   H(+) + a cis,cis-delta19,37-3-oxo-C56:2-[acp] + NADPH <=> a cis,cis-delta19,37-3-hydroxy-C56:2-[acp] + NADP(+)  (intracellular)
   Genes: MetaCyc_GBXV_2559_MONOMER or MetaCyc_GBXV_2693_MONOMER

388. MNXR64039_i, EC 1.1.1.100
   H(+) + a cis-delta13-3-oxo-C32:1-[acp] + NADPH <=> a cis-delta13-3-hydroxyC32:1-[acp] + NADP(+)  (intracellular)
   Genes: MetaCyc_GBXV_2559_MONOMER or MetaCyc_GBXV_2693_MONOMER

389. MNXR23888_i, EC 1.1.1.100
   H(+) + a 3-oxo-petroslinoyl-[acp] + NADPH <=> a (R)-3-hydroxypetroselinoyl-[acp] + NADP(+)  (intracellular)
   Genes: MetaCyc_GBXV_2559_MONOMER or MetaCyc_GBXV_2693_MONOMER

390. MNXR23889_i, EC 4.2.1.-
   a petrosel-2-enoyl-[acp] + H2O <=> a (R)-3-hydroxypetroselinoyl-[acp]  (intracellular)

391. MNXR21506_i, EC 1.1.1.100
   H(+) + a 3-oxo-glutaryl-[acp] methyl ester + NADPH <=> a 3R-hydroxyglutaryl-[acp] methyl ester + NADP(+)  (intracellular)
   Genes: MetaCyc_GBXV_2559_MONOMER or MetaCyc_GBXV_2693_MONOMER

392. MNXR21507_i, EC 4.2.1.59
   a 3R-hydroxyglutaryl-[acp] methyl ester <=> an enoylglutaryl-[acp] methyl ester + H2O  (intracellular)

393. MNXR21508_i, EC 1.3.1.10
   H(+) + an enoylglutaryl-[acp] methyl ester + NADPH <=> a glutaryl-[acp] methyl ester + NADP(+)  (intracellular)

394. MNXR37413_i, EC 2.3.1.41
   a 3-oxo-pimelyl-[acp] methyl ester + CO(2) + holo-[acyl-carrier protein] <=> a glutaryl-[acp] methyl ester + a malonyl-[acp]  (intracellular)

395. MNXR64034_i, EC 2.3.1.41
   a cis-delta11-C30:1-[acp] + a malonyl-[acp] <=> a cis-delta13-3-oxo-C32:1-[acp] + CO(2) + holo-[acyl-carrier protein]  (intracellular)

396. MNXR37885_i, EC 2.3.1.41
   CO(2) + a 3-oxo-palmitoyl-[acp] + holo-[acyl-carrier protein] <=> a myristoyl-[acp] + a malonyl-[acp]  (intracellular)

397. MNXR63797_i, EC 2.3.1.41
   H(+) + a myristoyl-[acp] + malonyl-CoA <=> CoA + CO(2) + a 3-oxo-palmitoyl-[acp]  (intracellular)
   Genes: MetaCyc_GBXV_4803_MONOMER or MetaCyc_GBXV_2557_MONOMER or MetaCyc_GBXV_2691_MONOMER or MetaCyc_GBXV_2692_MONOMER or MetaCyc_GBXV_2695_MONOMER

398. MNXR23882_i, EC 1.1.1.100
   H(+) + NADPH + a 3-oxo-palmitoyl-[acp] <=> an (R)-3-hydroxypalmitoyl-[acp] + NADP(+)  (intracellular)
   Genes: MetaCyc_GBXV_2559_MONOMER or MetaCyc_GBXV_2693_MONOMER

399. MNXR20008_i, EC 4.2.1.59
   H2O + a trans hexadecenoyl-[acp] <=> an (R)-3-hydroxypalmitoyl-[acp]  (intracellular)

400. MNXR64079_i, EC 1.1.1.100
   H(+) + a cis,cis-delta17,29-3-oxo-C48:2-[acp] + NADPH <=> a cis,cis-delta17,29-3-hydroxyC48:2-[acp] + NADP(+)  (intracellular)
   Genes: MetaCyc_GBXV_2559_MONOMER or MetaCyc_GBXV_2693_MONOMER

401. MNXR64035_i, EC 1.1.1.100
   H(+) + a cis-delta9-3-oxo-C28:1-[acp] + NADPH <=> a cis-delta9-3-hydroxyC28:1-[acp] + NADP(+)  (intracellular)
   Genes: MetaCyc_GBXV_2559_MONOMER or MetaCyc_GBXV_2693_MONOMER

402. MNXR64021_i, EC 1.1.1.100
   H(+) + a cis-delta11-3-oxo-C30:1-[acp] + NADPH <=> a cis-delta11-3-hydroxyC30:1-[acp] + NADP(+)  (intracellular)
   Genes: MetaCyc_GBXV_2559_MONOMER or MetaCyc_GBXV_2693_MONOMER

403. MNXR64043_i, EC 1.1.1.100
   H(+) + a cis-delta21-3-oxo-C40:1-[acp] + NADPH <=> a cis-delta21-3-hydroxyC40:1-[acp] + NADP(+)  (intracellular)
   Genes: MetaCyc_GBXV_2559_MONOMER or MetaCyc_GBXV_2693_MONOMER

404. MNXR3146_i, EC 1.1.1.86
   H(+) + (S)-2-hydroxy-2-ethyl-3-oxobutanoate + NADPH <=> (2R,3R)-2,3-dihydroxy-3-methylpentanoate + NADP(+)  (intracellular)
   Genes: MetaCyc_GBXV_2366_MONOMER

405. MNXR64012_i, EC 1.1.1.100
   H(+) + a cis-delta19-3-oxo-C38:1-[acp] + NADPH <=> a cis-delta19-3-hydroxyC38:1-[acp] + NADP(+)  (intracellular)
   Genes: MetaCyc_GBXV_2559_MONOMER or MetaCyc_GBXV_2693_MONOMER

406. MNXR64031_i, EC 1.1.1.100
   H(+) + a cis,cis-delta13,25-3-oxo-C44:2-[acp] + NADPH <=> a cis,cis-delta13,25-3-hydroxyC44:2-[acp] + NADP(+)  (intracellular)
   Genes: MetaCyc_GBXV_2559_MONOMER or MetaCyc_GBXV_2693_MONOMER

407. MNXR23892_i, EC 1.1.1.100
   H(+) + a 3-oxo-cis-vaccenoyl-[acp] + NADPH <=> a (R)-3-hydroxy-cis-vaccenoyl-[acp] + NADP(+)  (intracellular)
   Genes: MetaCyc_GBXV_2559_MONOMER or MetaCyc_GBXV_2693_MONOMER

408. MNXR23893_i, EC 4.2.1.59
   a (R)-3-hydroxy-cis-vaccenoyl-[acp] <=> a cis-vaccen-2-enoyl-[acp] + H2O  (intracellular)

409. MNXR23894_i
   H(+) + a cis-vaccen-2-enoyl-[acp] + NADPH <=> a cis-vaccenoyl-[acp] + NADP(+)  (intracellular)

410. MNXR37890_i, EC 3.1.2.14
   H(+) + cis-vaccenate + holo-[acyl-carrier protein] <=> a cis-vaccenoyl-[acp] + H2O  (intracellular)

411. MNXR20965_i, EC 1.1.1.100
   H(+) + a 3-oxo-cis-Δ7-tetradecenoyl-[acp] + NADPH <=> a 3R-hydroxy cis Δ7-tetradecenoyl-[acp] + NADP(+)  (intracellular)
   Genes: MetaCyc_GBXV_2559_MONOMER or MetaCyc_GBXV_2693_MONOMER